L-methionine biosynthesis via de novo pathway in Fictibacillus enclensis

Class: Amino-acid biosynthesis. Proteins placed by automatic annotation (unreviewed entries).

Sub-pathway: L-homoserine from L-aspartate
Step 1 of 3: aspartate kinase (EC 2.7.2.4). Genes: AS030_18610 (A0A0V8J1S8), AS030_14375 (A0A0V8J9R4), AS030_06235 (A0A0V8JDU1)
  L-aspartate + ATP = 4-phospho-L-aspartate + ADP [RHEA:23776]
Step 2 of 3: aspartate-semialdehyde dehydrogenase (EC 1.2.1.11). Genes: asd (AS030_06230, A0A0V8JDZ7)
  L-aspartate 4-semialdehyde + phosphate + NADP(+) = 4-phospho-L-aspartate + NADPH + H(+) [RHEA:24284]
Step 3 of 3: homoserine dehydrogenase (EC 1.1.1.3). Genes: AS030_12600 (A0A0V8J880), AS030_01275 (A0A0V8JBA7), AS030_02335 (A0A0V8JBP6)
  L-homoserine + NADP(+) = L-aspartate 4-semialdehyde + NADPH + H(+) [RHEA:15761]

Sub-pathway: L-methionine from L-homocysteine (MetH route)
Step 1 of 1: methionine synthase (EC 2.1.1.13). Genes: AS030_18440 (A0A0V8J1Q0)
  (6S)-5-methyl-5,6,7,8-tetrahydrofolate + L-homocysteine = (6S)-5,6,7,8-tetrahydrofolate + L-methionine [RHEA:11172]

Sub-pathway: O-acetyl-L-homoserine from L-homoserine
Step 1 of 1: homoserine O-acetyltransferase (EC 2.3.1.31). Genes: metXA (AS030_07265, A0A0V8JDU7)
  L-homoserine + acetyl-CoA = O-acetyl-L-homoserine + CoA [RHEA:13701]
